ROBO3
Organism: Sus scrofa

Receptors in cell-cell communication lists:
- NCAM1: listed by ConnectomeDB2025; inferred from the human pair; PMID 16226035
- ROBO1: listed by ConnectomeDB2025; inferred from the human pair; PMID 16226035
- ROBO3: listed by ConnectomeDB2025; inferred from the human pair; PMID 16226035